A KEGG organism pathway
Organism: Trichosporon asahii var. asahii (Eukaryotes > Fungi > Basidiomycetes > Tremellomycetes)
Projected from a reference pathway through KEGG orthologs, so not all of it need apply to this organism.

Reaction sequence 1
1) D-Mannose => D-Mannose 6-phosphate. ATP + D-Mannose <=> ADP + D-Mannose 6-phosphate (R01326, EC 2.7.1.1). Catalysed by hexokinase: A1Q1_08149, A1Q1_08185.
2) D-Mannose 6-phosphate <=> D-Mannose 1-phosphate (R01818, EC 5.4.2.8). Catalysed by phosphomannomutase: A1Q1_03039.
3) D-Mannose 1-phosphate => GDP-mannose. GTP + D-Mannose 1-phosphate <=> Diphosphate + GDP-mannose (R00885, EC 2.7.7.13). Catalysed by mannose-1-phosphate guanylyltransferase: A1Q1_01429, A1Q1_02767.

Further reactions
* D-Fructose 6-phosphate <=> D-Mannose 6-phosphate. D-Mannose 6-phosphate <=> D-Fructose 6-phosphate (R00772, EC 5.3.1.8). Catalysed by mannose-6-phosphate isomerase: A1Q1_00583.
* D-Fructose => D-Fructose 6-phosphate. ATP + D-Fructose <=> ADP + D-Fructose 6-phosphate (R00760, EC 2.7.1.1). Catalysed by hexokinase: A1Q1_08149, A1Q1_08185.
* D-Fructose 6-phosphate => D-Fructose 1,6-bisphosphate. ATP + D-Fructose 6-phosphate <=> ADP + D-Fructose 1,6-bisphosphate (R00756, EC 2.7.1.11). Catalysed by 6-phosphofructokinase 1: A1Q1_05826.
* D-Fructose 1,6-bisphosphate => D-Fructose 6-phosphate. D-Fructose 1,6-bisphosphate + H2O <=> D-Fructose 6-phosphate + Orthophosphate (R00762, EC 3.1.3.11). Catalysed by fructose-1,6-bisphosphatase I: A1Q1_05193.
* D-Fructose 1,6-bisphosphate <=> D-Glyceraldehyde 3-phosphate. D-Fructose 1,6-bisphosphate <=> Glycerone phosphate + D-Glyceraldehyde 3-phosphate (R01068, EC 4.1.2.13). Catalysed by fructose-bisphosphate aldolase, class II: A1Q1_01007, A1Q1_05058.
* D-Glyceraldehyde 3-phosphate <=> Glycerone phosphate (R01015, EC 5.3.1.1). Catalysed by triosephosphate isomerase (TIM): A1Q1_06712.
* beta-D-Fructose 2,6-bisphosphate => D-Fructose 6-phosphate. beta-D-Fructose 2,6-bisphosphate + H2O <=> D-Fructose 6-phosphate + Orthophosphate (R00763, EC 3.1.3.46). Catalysed by 6-phosphofructo-2-kinase / fructose-2,6-biphosphatase 2: A1Q1_02925; 6-phosphofructo-2-kinase / fructose-2,6-biphosphatase 4: A1Q1_06900.
* D-Fructose 1-phosphate <=> Glycerone phosphate + D-Glyceraldehyde (R02568, EC 4.1.2.13). Catalysed by fructose-bisphosphate aldolase, class II: A1Q1_01007, A1Q1_05058.
* D-Glyceraldehyde => D-Glyceraldehyde 3-phosphate. ATP + D-Glyceraldehyde <=> ADP + D-Glyceraldehyde 3-phosphate (R01059, EC 2.7.1.28). Catalysed by triose/dihydroxyacetone kinase / FAD-AMP lyase (cyclizing): A1Q1_00056, A1Q1_01002.
* 1,4-beta-D-Mannan => D-Mannose. 1,4-beta-D-Mannan + (n-1) H2O <=> n D-Mannose (R01332, EC 3.2.1.78). Catalysed by mannan endo-1,4-beta-mannosidase: A1Q1_06648.
* L-Rhamnofuranose => L-Rhamnono-1,4-lactone. L-Rhamnofuranose + NAD+ <=> L-Rhamnono-1,4-lactone + NADH + H+ (R03942, EC 1.1.1.173). Catalysed by L-rhamnose 1-dehydrogenase: A1Q1_01844.
* L-Rhamnonate => 2-Dehydro-3-deoxy-L-rhamnonate. L-Rhamnonate <=> 2-Dehydro-3-deoxy-L-rhamnonate + H2O (R03774, EC 4.2.1.90). Catalysed by L-rhamnonate dehydratase: A1Q1_01843.
* D-Sorbitol <=> D-Fructose. D-Sorbitol + NAD+ <=> D-Fructose + NADH + H+ (R00875, EC 1.1.1.14). Catalysed by L-iditol 2-dehydrogenase: A1Q1_05827.
* D-Allose 6-phosphate <=> D-Allulose 6-phosphate (R09030, EC 5.3.1.6). Catalysed by ribose 5-phosphate isomerase B: A1Q1_01008.
* L-Sorbose => D-Sorbitol. D-Sorbitol + NADP+ <=> L-Sorbose + NADPH + H+ (R07346, EC 1.1.1.289). Catalysed by sorbose reductase: A1Q1_05496.
* L-Fuconate => 2-Dehydro-3-deoxy-L-fuconate. L-Fuconate <=> 2-Dehydro-3-deoxy-L-fuconate + H2O (R03688, EC 4.2.1.68). Catalysed by L-fuconate dehydratase: A1Q1_05397.
* L-Rhamnose => L-Rhamnono-1,4-lactone. L-Rhamnose + NADP+ <=> L-Rhamnono-1,4-lactone + NADPH + H+ (R10788, EC 1.1.1.377, 1.1.1.378). Catalysed by L-rhamnose 1-dehydrogenase: A1Q1_01844.
* L-Rhamnose => L-Rhamnono-1,4-lactone. L-Rhamnose + NAD+ <=> L-Rhamnono-1,4-lactone + NADH + H+ (R10995, EC 1.1.1.378). Catalysed by L-rhamnose 1-dehydrogenase: A1Q1_01844.
* Mannitol <=> D-Fructose. Mannitol + NADP+ <=> D-Fructose + NADPH + H+ (R00870, EC 1.1.1.138). Catalysed by mannitol 2-dehydrogenase (NADP+): A1Q1_05496.

The pathway described above: Fructose and mannose metabolism - Trichosporon asahii var. asahii
KEGG pathway tasa00051
Class: Metabolism > Carbohydrate metabolism

Modules complete in this genome
* GDP-Man biosynthesis, Man => GDP-Man (M01015)
* GDP-Man biosynthesis, Fru-6P => GDP-Man (M01000)
